One subsystem of EMBL GEMs Verrucosispora sediminis CGMCC 4 3550, a genome-scale metabolic model of Verrucosispora sediminis CGMCC 4 3550: 7 reactions and 1 gene.
The model file names no subsystems; reactions are grouped by the subsystem or pathway that their identifiers have in BiGG, VMH, KEGG or MetaCyc, so a group may be only a fragment of its pathway.

1. 3-methylbutanoic acid transport via diffusion (extracellular to periplasm)
   3-Methylbutanoic acid [extracellular space] <-> 3-Methylbutanoic acid [periplasm]

2. 4-hydroxybenzaldehyde transport via diffusion (extracellular to periplasm)
   4-Hydroxybenzaldehyde [extracellular space] <-> 4-Hydroxybenzaldehyde [periplasm]

3. Benzyl alcohol transport via diffusion (extraorganism to periplasm)
   Benzyl alcohol [periplasm] <-> Benzyl alcohol [extracellular space]

4. 4-hydroxyphenylacetate transport via diffusion (extracellular to periplasm)
   4-Hydroxyphenylacetate [extracellular space] <-> 4-Hydroxyphenylacetate [periplasm]
   Genes: WP_093401392.1

5. Protoheme transport irreversible out via diffusion (periplasm to extracellular)
   Protoheme [periplasm] -> Protoheme [extracellular space]

6. P Xylt1
   P-methyltoluene [extracellular space] <-> P-methyltoluene [periplasm]

7. Vanillin transport via diffusion  extracellular to periplasm
   Vanillin [extracellular space] <-> Vanillin [periplasm]

Subsystem: Transport, Outer Membrane